MapMan bin: Cytoskeleton organisation > microfilament network > actin polymerisation > formin actin filament elongation factor activities > group-I formin
Species: Carpinus fangiana
Database: MapMan bin assignment (PLAZA 5.0)
Identifier: 20.2.2.6.1
Parent bin: Cytoskeleton organisation > microfilament network > actin polymerisation > formin actin filament elongation factor activities

Genes assigned to this bin (8):
Cfa004119, Cfa020438, Cfa009089, Cfa019058, Cfa022630, Cfa014453, Cfa010609, Cfa006621
